Methylglyoxal degradation in Gallaecimonas pentaromativorans

Class: Secondary metabolite metabolism. Proteins placed by automatic annotation (unreviewed entries).

Sub-pathway: (R)-lactate from methylglyoxal
Step 1 of 2: lactoylglutathione lyase (EC 4.4.1.5). Genes: EDC28_102469 (A0A3N1PZS6)
  (R)-S-lactoylglutathione = methylglyoxal + glutathione [RHEA:19069]
Step 2 of 2: hydroxyacylglutathione hydrolase (EC 3.1.2.6). Genes: gloB (EDC28_102354, A0A3N1PMP5)
  an S-(2-hydroxyacyl)glutathione + H2O = a 2-hydroxy carboxylate + glutathione + H(+) [RHEA:21864]
